A KEGG organism pathway
Organism: Sporosarcina jeotgali (Prokaryotes > Bacteria > Bacilli > Sporosarcina)
Projected from a reference pathway through KEGG orthologs, so not all of it need apply to this organism.
Only part of this genome's gene assignments is listed here.

[Interactions and regulation (reference wiring, genes placed by orthology)]
- pfkB is linked to beta-D-Fructose 1,6-bisphosphate (relation type not given).
- N-Acetyl-D-glucosamine is linked to nagE (relation type not given).
- nagE is linked to N-Acetyl-D-glucosamine 6-phosphate (relation type not given).

[Genes]
- pfkB (PGH26_12895): 1-phosphofructokinase [K00882; EC 2.7.1.56]
- nagE (PGH26_15295): N-acetylglucosamine PTS system EIICBA or EIICB component [K02804; EC 2.7.1.193]
- ptsP (PGH26_15270): phosphoenolpyruvate-protein phosphotransferase (PTS system enzyme I) [K08483; EC 2.7.3.9]

The pathway described above: Phosphotransferase system (PTS) - Sporosarcina jeotgali
KEGG pathway sjt02060
Class: Environmental Information Processing > Membrane transport

The phosphoenolpyruvate (PEP)-dependent phosphotransferase system (PTS) is a major mechanism used by bacteria for uptake of carbohydrates, particularly hexoses, hexitols, and disaccharides, where the source of energy is from PEP. The PTS consists of two general components, enzyme I (EI) and histidine phosphocarrier protein (HPr), and of membrane-bound sugar specific permeases (enzymes II). Each enzyme II (EII) complex consists of one or two hydrophobic integral membrane domains (domains C and D) and two hydrophilic domains (domains A and B). EII complexes may exist as distinct proteins or as a single multidomain protein. The PTS catalyzes the uptake of carbohydrates and their conversion into their respective phosphoesters during transport. There are four successive phosphoryl transfers in the PTS. Initial autophosphorylation of EI, using PEP as a substrate, is followed by transfer of the phosphoryl group from EI to HPr. EIIA catalyzes the self-phosphoryl transfer from HPr after which the phosphoryl group is transferred to histidine or cysteine residues of EIIB. The sugar is transported through the membrane-bound EIIC and is phosphorylated by the appropriate sugar-specific EIIB.
